IMP biosynthesis via de novo pathway in Hymenobacter jejuensis

Class: Purine metabolism. Proteins placed by automatic annotation (unreviewed entries).

Sub-pathway: 5-amino-1-(5-phospho-D-ribosyl)imidazole-4-carboxamide from 5-amino-1-(5-phospho-D-ribosyl)imidazole-4-carboxylate
Step 1 of 2: phosphoribosylaminoimidazolesuccinocarboxamide synthase (EC 6.3.2.6). Genes: purC (FHG12_10515, A0A5B7ZZ72)
  5-amino-1-(5-phospho-D-ribosyl)imidazole-4-carboxylate + L-aspartate + ATP = (2S)-2-[5-amino-1-(5-phospho-beta-D-ribosyl)imidazole-4-carboxamido]succinate + ADP + phosphate + 2 H(+) [RHEA:22628]
Step 2 of 2: adenylosuccinate lyase (EC 4.3.2.2). Genes: purB (FHG12_14630, A0A5B8A4Y3)
  N(6)-(1,2-dicarboxyethyl)-AMP = fumarate + AMP [RHEA:16853]
  (2S)-2-[5-amino-1-(5-phospho-beta-D-ribosyl)imidazole-4-carboxamido]succinate = 5-amino-1-(5-phospho-beta-D-ribosyl)imidazole-4-carboxamide + fumarate [RHEA:23920]

Sub-pathway: IMP from 5-formamido-1-(5-phospho-D-ribosyl)imidazole-4-carboxamide
Step 1 of 1: IMP cyclohydrolase (EC 3.5.4.10); phosphoribosylaminoimidazolecarboxamide formyltransferase (EC 2.1.2.3). Genes: purH (FHG12_05580, A0A5B8A0G0)
  IMP + H2O = 5-formamido-1-(5-phospho-D-ribosyl)imidazole-4-carboxamide [RHEA:18445]
  (6R)-10-formyltetrahydrofolate + 5-amino-1-(5-phospho-beta-D-ribosyl)imidazole-4-carboxamide = 5-formamido-1-(5-phospho-D-ribosyl)imidazole-4-carboxamide + (6S)-5,6,7,8-tetrahydrofolate [RHEA:22192]

Sub-pathway: N(1)-(5-phospho-D-ribosyl)glycinamide from 5-phospho-alpha-D-ribose 1-diphosphate
Step 1 of 2: amidophosphoribosyltransferase (EC 2.4.2.14). Genes: purF (FHG12_10535, A0A5B8A055)
  5-phospho-beta-D-ribosylamine + L-glutamate + diphosphate = 5-phospho-alpha-D-ribose 1-diphosphate + L-glutamine + H2O [RHEA:14905]
Step 2 of 2: phosphoribosylamine--glycine ligase (EC 6.3.4.13). Genes: purD (FHG12_10525, A0A5B8A6T1)
  5-phospho-beta-D-ribosylamine + glycine + ATP = N(1)-(5-phospho-beta-D-ribosyl)glycinamide + ADP + phosphate + H(+) [RHEA:17453]

Sub-pathway: N(2)-formyl-N(1)-(5-phospho-D-ribosyl)glycinamide from N(1)-(5-phospho-D-ribosyl)glycinamide (10-formyl THF route)
Step 1 of 1: phosphoribosylglycinamide formyltransferase 1 (EC 2.1.2.2). Genes: purN (FHG12_10530, A0A5B8A1H5)
  N(1)-(5-phospho-beta-D-ribosyl)glycinamide + (6R)-10-formyltetrahydrofolate = N(2)-formyl-N(1)-(5-phospho-beta-D-ribosyl)glycinamide + (6S)-5,6,7,8-tetrahydrofolate + H(+) [RHEA:15053]

Sub-pathway: 5-amino-1-(5-phospho-D-ribosyl)imidazole from N(2)-formyl-N(1)-(5-phospho-D-ribosyl)glycinamide
Step 1 of 2: phosphoribosylformylglycinamidine synthase (EC 6.3.5.3). Genes: purL (FHG12_10505, A0A5B8A2Y6)
  N(2)-formyl-N(1)-(5-phospho-beta-D-ribosyl)glycinamide + L-glutamine + ATP + H2O = 2-formamido-N(1)-(5-O-phospho-beta-D-ribosyl)acetamidine + L-glutamate + ADP + phosphate + H(+) [RHEA:17129]
Step 2 of 2: phosphoribosylformylglycinamidine cyclo-ligase (EC 6.3.3.1). Genes: FHG12_10540 (A0A5B7ZZV6)
  2-formamido-N(1)-(5-O-phospho-beta-D-ribosyl)acetamidine + ATP = 5-amino-1-(5-phospho-beta-D-ribosyl)imidazole + ADP + phosphate + H(+) [RHEA:23032]

Sub-pathway: formate from 10-formyl-5,6,7,8-tetrahydrofolate
Step 1 of 1: formyltetrahydrofolate deformylase (EC 3.5.1.10). Genes: purU (FHG12_00375, A0A5B7ZVW7)
  (6R)-10-formyltetrahydrofolate + H2O = (6S)-5,6,7,8-tetrahydrofolate + formate + H(+) [RHEA:19833]
